Coenzyme metabolism > tetrapyrrole biosynthesis > siroheme biosynthesis > sirohydrochlorin ferrochelatase
Cucumis sativus, MapMan bin assignment (MapMan store resource 536)

Identifier: 7.12.3.2
Parent bin: Coenzyme metabolism > tetrapyrrole biosynthesis > siroheme biosynthesis

Genes assigned to this bin (1):
- csav3_5g027220
